Gluconeogenesis in Tepidimonas alkaliphilus

Class: Carbohydrate biosynthesis. Proteins placed by automatic annotation (unreviewed entries).

Member: pyruvate, water dikinase (EC 2.7.9.2). Genes: ppsA (Talka_00226, A0A554WD88)
  pyruvate + ATP + H2O = phosphoenolpyruvate + AMP + phosphate + 2 H(+) [RHEA:11364]
Member: glucose-6-phosphate isomerase (EC 5.3.1.9). Genes: pgi (Talka_02172, A0A554W4E2)
  alpha-D-glucose 6-phosphate = beta-D-fructose 6-phosphate [RHEA:11816]
Member: triose-phosphate isomerase (EC 5.3.1.1). Genes: tpiA (Talka_00125, A0A554WCZ3)
  D-glyceraldehyde 3-phosphate = dihydroxyacetone phosphate [RHEA:18585]
